Chorismate biosynthesis in Desulfovibrio fairfieldensis

Class: Metabolic intermediate biosynthesis. Proteins placed by automatic annotation (unreviewed entries).

Sub-pathway: chorismate from D-erythrose 4-phosphate and phosphoenolpyruvate
Step 3 of 7: 3-dehydroquinate dehydratase (EC 4.2.1.10). Genes: aroQ (AXF13_12650, A0A109W4T9)
  3-dehydroquinate = 3-dehydroshikimate + H2O [RHEA:21096]
Step 4 of 7: shikimate dehydrogenase (NADP(+)) (EC 1.1.1.25). Genes: aroE (AXF13_12645, A0A0X8JMT4)
  shikimate + NADP(+) = 3-dehydroshikimate + NADPH + H(+) [RHEA:17737]
Step 5 of 7: shikimate kinase (EC 2.7.1.71). Genes: aroK (AXF13_11070, A0A0X8JLK4), aroK (AXF13_14650, A0A109W524)
  shikimate + ATP = 3-phosphoshikimate + ADP + H(+) [RHEA:13121]
Step 6 of 7: 3-phosphoshikimate 1-carboxyvinyltransferase (EC 2.5.1.19). Genes: aroA (AXF13_12015, A0A0X8JL43)
  3-phosphoshikimate + phosphoenolpyruvate = 5-O-(1-carboxyvinyl)-3-phosphoshikimate + phosphate [RHEA:21256]
Step 7 of 7: chorismate synthase (EC 4.2.3.5). Genes: aroC (AXF13_14325, A0A0X8JM08)
  5-O-(1-carboxyvinyl)-3-phosphoshikimate = chorismate + phosphate [RHEA:21020]
